Organism: Actinomyces graevenitzii C83. Proteins placed by automatic annotation (unreviewed entries).

Sub-pathway: (S)-dihydroorotate from bicarbonate
Step 2 of 3: aspartate carbamoyltransferase (EC 2.1.3.2). Genes: pyrB (HMPREF0045_00467, G9PE74)
  carbamoyl phosphate + L-aspartate = N-carbamoyl-L-aspartate + phosphate + H(+) [RHEA:20013]
Step 3 of 3: dihydroorotase (EC 3.5.2.3). Genes: pyrC (HMPREF0045_00466, G9PE73)
  (S)-dihydroorotate + H2O = N-carbamoyl-L-aspartate + H(+) [RHEA:24296]

Sub-pathway: orotate from (S)-dihydroorotate (quinone route)
Step 1 of 1: dihydroorotate dehydrogenase (quinone) (EC 1.3.5.2). Genes: HMPREF0045_00024 (G9PDE1)
  (S)-dihydroorotate + a quinone = orotate + a quinol [RHEA:30187]

Sub-pathway: UMP from orotate
Step 1 of 2: orotate phosphoribosyltransferase (EC 2.4.2.10). Genes: pyrE (HMPREF0045_01126, G9PFX3)
  orotidine 5'-phosphate + diphosphate = orotate + 5-phospho-alpha-D-ribose 1-diphosphate [RHEA:10380]
Step 2 of 2: orotidine-5'-phosphate decarboxylase (EC 4.1.1.23). Genes: pyrF (HMPREF0045_00465, G9PE72)
  orotidine 5'-phosphate + H(+) = UMP + CO2 [RHEA:11596]

Pathway: UMP biosynthesis via de novo pathway (pyrimidine metabolism) in Actinomyces graevenitzii C83.
